(S)-3-hydroxy-3-methylglutaryl-CoA degradation in Fonsecaea monophora

Class: Metabolic intermediate metabolism. Proteins placed by automatic annotation (unreviewed entries).

Sub-pathway: acetoacetate from (S)-3-hydroxy-3-methylglutaryl-CoA
Step 1 of 1: hydroxymethylglutaryl-CoA lyase (EC 4.1.3.4). Genes: AYO21_10006 (A0A177EXK0), AYO21_09286 (A0A177EZU5), AYO21_06931 (A0A177F5M8), AYO21_00063 (A0A177FQK6)
  (3S)-3-hydroxy-3-methylglutaryl-CoA = acetoacetate + acetyl-CoA [RHEA:24404]
